A KEGG organism pathway
Organism: Clostridium kluyveri DSM 555 (Prokaryotes > Bacteria > Clostridia > Clostridium)
Genes are placed on KEGG's reference pathway by orthology. The organism may not use every step.

Interactions and regulation (reference wiring, genes placed by orthology)
Key: -> activation, -| inhibition, => induced expression, =| repressed expression, --- binding, -+- dissociation, ..> indirect effect, -/- lost interaction, ... state change.
pts1 -> ptsH (phosphorylation)
ptsH -> CKL_3586 [crr] (phosphorylation)
CKL_3586 [crr] is linked to D-Glucose 6-phosphate (relation type not given)
CKL_3586 [crr] is linked to Maltose 6'-phosphate/D-Glucose 6-phosphate (relation type not given)
CKL_3586 [crr] is linked to Arbutin 6-phosphate/Salicin 6-phosphate/6-Phospho-beta-D-glucosyl-(1,4)-D-glucose (relation type not given)
CKL_3586 [crr] is linked to N-Acetylmuramic acid 6-phosphate (relation type not given)
CKL_3586 [crr] is linked to alpha,alpha'-Trehalose 6-phosphate (relation type not given)
D-Glucose is linked to CKL_3586 [crr] (relation type not given)
Maltose/D-Glucose is linked to CKL_3586 [crr] (relation type not given)
Arbutin/Salicin/Cellobiose is linked to CKL_3586 [crr] (relation type not given)
alpha,alpha-Trehalose is linked to CKL_3586 [crr] (relation type not given)
N-Acetylmuramate is linked to CKL_3586 [crr] (relation type not given)

Genes
pts1 (CKL_0307): Pts1 [K08483; EC 2.7.3.9]
ptsH (CKL_1452): PtsH [K02784]
CKL_3586: Phosphotransferase system IIA component [K02777; EC 2.7.1.-]

Compounds on the reference map, across all species
Pyruvate; D-Glucose; Ascorbate; Phosphoenolpyruvate; Sucrose; D-Glucose 6-phosphate; D-Fructose; D-Galactose; N-Acetyl-D-glucosamine; D-Mannose; Cellobiose; Maltose; Lactose; D-Mannose 6-phosphate; D-Glucosamine; D-Glucosamine 6-phosphate; N-Acetyl-D-glucosamine 6-phosphate; Mannitol; D-Mannitol 1-phosphate; alpha,alpha'-Trehalose 6-phosphate; Nitrogen; D-Sorbitol; alpha,alpha-Trehalose; D-Fructose 1-phosphate; Sorbitol 6-phosphate; D-Galactose 6-phosphate; N-Acetyl-D-galactosamine; Salicin; Sorbose; Chitobiose; Galactitol; D-Glucoside; D-Galactosamine; N-Acetylmuramate; Sorbose 1-phosphate; Maltose 6'-phosphate; 2-Amino-2-deoxy-D-gluconate; 6-Phospho-beta-D-glucosyl-(1,4)-D-glucose; Lactose 6'-phosphate; Arbutin; Arbutin 6-phosphate; Salicin 6-phosphate; Galactitol 1-phosphate; N-Acetyl-D-galactosamine 6-phosphate; D-Galactosamine 6-phosphate; 2-O-(alpha-D-Mannosyl)-D-glycerate; L-Ascorbate 6-phosphate; Fructoselysine; Fructoselysine 6-phosphate; Sucrose 6-phosphate; N-Acetylmuramic acid 6-phosphate; 2-O-(6-Phospho-alpha-mannosyl)-D-glycerate; D-Glucosaminate-6-phosphate; Glucoselysine; Glucoselysine-6-phosphate; N,N'-Diacetylchitobiose 6'-phosphate

The pathway described above: Phosphotransferase system (PTS) - Clostridium kluyveri DSM 555
KEGG pathway ckl02060
Class: Environmental Information Processing > Membrane transport

The phosphoenolpyruvate (PEP)-dependent phosphotransferase system (PTS) is a major mechanism used by bacteria for uptake of carbohydrates, particularly hexoses, hexitols, and disaccharides, where the source of energy is from PEP. The PTS consists of two general components, enzyme I (EI) and histidine phosphocarrier protein (HPr), and of membrane-bound sugar specific permeases (enzymes II). Each enzyme II (EII) complex consists of one or two hydrophobic integral membrane domains (domains C and D) and two hydrophilic domains (domains A and B). EII complexes may exist as distinct proteins or as a single multidomain protein. The PTS catalyzes the uptake of carbohydrates and their conversion into their respective phosphoesters during transport. There are four successive phosphoryl transfers in the PTS. Initial autophosphorylation of EI, using PEP as a substrate, is followed by transfer of the phosphoryl group from EI to HPr. EIIA catalyzes the self-phosphoryl transfer from HPr after which the phosphoryl group is transferred to histidine or cysteine residues of EIIB. The sugar is transported through the membrane-bound EIIC and is phosphorylated by the appropriate sugar-specific EIIB.
